Organism: Candidatus Hakubella thermalkaliphila. Proteins placed by automatic annotation (unreviewed entries).

Sub-pathway: N(2)-acetyl-L-ornithine from L-glutamate
Step 1 of 4: amino-acid N-acetyltransferase (EC 2.3.1.1); glutamate N-acetyltransferase (EC 2.3.1.35). Genes: argJ (HKBW3S33_00269, A0A6V8P2S7), argJ (HKBW3S34_02148, A0A6V8PES3), argJ (HKBW3S34_02030, A0A6V8PJU1)
  L-glutamate + acetyl-CoA = N-acetyl-L-glutamate + CoA + H(+) [RHEA:24292]
  N(2)-acetyl-L-ornithine + L-glutamate = N-acetyl-L-glutamate + L-ornithine [RHEA:15349]
Step 2 of 4: acetylglutamate kinase (EC 2.7.2.8). Genes: argB (HKBW3S34_01146, A0A6V8Q529)
  N-acetyl-L-glutamate + ATP = N-acetyl-L-glutamyl 5-phosphate + ADP [RHEA:14629]
Step 3 of 4: N-acetyl-gamma-glutamyl-phosphate reductase (EC 1.2.1.38). Genes: argC (HKBW3S34_01145, A0A6V8QFZ4)
  N-acetyl-L-glutamate 5-semialdehyde + phosphate + NADP(+) = N-acetyl-L-glutamyl 5-phosphate + NADPH + H(+) [RHEA:21588]
Step 4 of 4: acetylornithine transaminase (EC 2.6.1.11). Genes: argD (HKBW3S33_00545, A0A6V8P4B9), argD (HKBW3S34_02014, A0A6V8PEE3)
  N(2)-acetyl-L-ornithine + 2-oxoglutarate = N-acetyl-L-glutamate 5-semialdehyde + L-glutamate [RHEA:18049]

Sub-pathway: carbamoyl phosphate from bicarbonate
Step 1 of 1: carbamoyl-phosphate synthase (glutamine-hydrolyzing) (EC 6.3.5.5). Genes: carA (HKBW3S33_01040, A0A6V8P4S3)
  hydrogencarbonate + L-glutamine + 2 ATP + H2O = carbamoyl phosphate + L-glutamate + 2 ADP + phosphate + 2 H(+) [RHEA:18633]
  L-glutamine + H2O = L-glutamate + NH4(+) [RHEA:15889]
Step 1 of 1: carbamoyl-phosphate synthase (glutamine-hydrolyzing) (EC 6.3.5.5); carbamoyl-phosphate synthase (ammonia) (EC 6.3.4.16). Genes: carB (HKBW3S33_01041, A0A6V8P6P5)
  hydrogencarbonate + L-glutamine + 2 ATP + H2O = carbamoyl phosphate + L-glutamate + 2 ADP + phosphate + 2 H(+) [RHEA:18633]
  hydrogencarbonate + NH4(+) + 2 ATP = carbamoyl phosphate + 2 ADP + phosphate + 2 H(+) [RHEA:18029]

Sub-pathway: L-arginine from L-ornithine and carbamoyl phosphate
Step 2 of 3: argininosuccinate synthase (EC 6.3.4.5). Genes: argG (HKBW3S33_00548, A0A6V8P8J9), argG (HKBW3S34_01670, A0A6V8Q986)
  L-citrulline + L-aspartate + ATP = 2-(N(omega)-L-arginino)succinate + AMP + diphosphate + H(+) [RHEA:10932]
Step 3 of 3: argininosuccinate lyase (EC 4.3.2.1). Genes: argH (HKBW3S25_00235, A0A6V8NX13)
  2-(N(omega)-L-arginino)succinate = fumarate + L-arginine [RHEA:24020]

Not placed at a step:
Other members. Genes: argR (HKBW3S09_01664, A0A6V8NVB0), argR (HKBW3S33_00547, A0A6V8P3H7), argH (HKBW3S33_00549, A0A6V8P443)

Pathway: L-arginine biosynthesis (amino-acid biosynthesis) in Candidatus Hakubella thermalkaliphila.
